# Histidine metabolism - Paenibacillus donghaensis
KEGG pathway pdh00340
Organism: Paenibacillus donghaensis (Prokaryotes > Bacteria > Bacilli > Paenibacillus)
Derived from the reference map by orthology, which does not show that the pathway is active here.
Class: Metabolism > Amino acid metabolism

Histidine biosynthesis, PRPP => histidine (module M00026, complete in this genome):
(1) 5-Phospho-alpha-D-ribose 1-diphosphate <=> 1-(5-Phospho-D-ribosyl)-ATP. 1-(5-Phospho-D-ribosyl)-ATP + Diphosphate <=> ATP + 5-Phospho-alpha-D-ribose 1-diphosphate (R01071, EC 2.4.2.17). Catalysed by ATP phosphoribosyltransferase: B9T62_32860; ATP phosphoribosyltransferase regulatory subunit: B9T62_32855.
(2) 1-(5-Phospho-D-ribosyl)-ATP => Phosphoribosyl-AMP. 1-(5-Phospho-D-ribosyl)-ATP + H2O <=> Phosphoribosyl-AMP + Diphosphate (R04035, EC 3.6.1.31). Catalysed by phosphoribosyl-AMP cyclohydrolase / phosphoribosyl-ATP pyrophosphohydrolase: B9T62_32890.
(3) Phosphoribosyl-AMP => 5-(5-Phospho-D-ribosylaminoformimino)-1-(5-phosphoribosyl)-imidazole-4-carboxamide. Phosphoribosyl-AMP + H2O <=> 5-(5-Phospho-D-ribosylaminoformimino)-1-(5-phosphoribosyl)-imidazole-4-carboxamide (R04037, EC 3.5.4.19). Catalysed by phosphoribosyl-AMP cyclohydrolase / phosphoribosyl-ATP pyrophosphohydrolase: B9T62_32890.
(4) 5-(5-Phospho-D-ribosylaminoformimino)-1-(5-phosphoribosyl)-imidazole-4-carboxamide <=> N-(5'-Phospho-D-1'-ribulosylformimino)-5-amino-1-(5''-phospho-D-ribosyl)-4-imidazolecarboxamide (R04640, EC 5.3.1.16). Catalysed by phosphoribosylformimino-5-aminoimidazole carboxamide ribotide isomerase: hisA (B9T62_32880).
(5) N-(5'-Phospho-D-1'-ribulosylformimino)-5-amino-1-(5''-phospho-D-ribosyl)-4-imidazolecarboxamide => D-erythro-1-(Imidazol-4-yl)glycerol 3-phosphate. N-(5'-Phospho-D-1'-ribulosylformimino)-5-amino-1-(5''-phospho-D-ribosyl)-4-imidazolecarboxamide + L-Glutamine <=> D-erythro-1-(Imidazol-4-yl)glycerol 3-phosphate + 1-(5'-Phosphoribosyl)-5-amino-4-imidazolecarboxamide + L-Glutamate (R04558, EC 4.3.2.10). Catalysed by imidazole glycerol-phosphate synthase subunit HisF: B9T62_32885; imidazole glycerol-phosphate synthase subunit HisH: hisH (B9T62_32875).
(6) D-erythro-1-(Imidazol-4-yl)glycerol 3-phosphate => 3-(Imidazol-4-yl)-2-oxopropyl phosphate. D-erythro-1-(Imidazol-4-yl)glycerol 3-phosphate <=> 3-(Imidazol-4-yl)-2-oxopropyl phosphate + H2O (R03457, EC 4.2.1.19). Catalysed by imidazoleglycerol-phosphate dehydratase: B9T62_32870.
(7) 3-(Imidazol-4-yl)-2-oxopropyl phosphate <=> L-Histidinol phosphate. L-Histidinol phosphate + 2-Oxoglutarate <=> 3-(Imidazol-4-yl)-2-oxopropyl phosphate + L-Glutamate (R03243, EC 2.6.1.9). Catalysed by histidinol-phosphate aminotransferase: B9T62_20145.
(8) L-Histidinol phosphate => L-Histidinol. L-Histidinol phosphate + H2O <=> L-Histidinol + Orthophosphate (R03013, EC 3.1.3.15). Catalysed by histidinol-phosphatase (PHP family): B9T62_32895, B9T62_37370, B9T62_17265.
(9) L-Histidinol => L-Histidinal. L-Histidinol + NAD+ <=> L-Histidinal + NADH + H+ (R03012, EC 1.1.1.23). Catalysed by histidinol dehydrogenase: hisD (B9T62_32865).
(10) L-Histidinal => L-Histidine. L-Histidinal + H2O + NAD+ <=> L-Histidine + NADH + H+ (R01163, EC 1.1.1.23). Catalysed by histidinol dehydrogenase: hisD.

Further reactions:
* Imidazole-4-acetaldehyde => Imidazole-4-acetate. Imidazole-4-acetaldehyde + NAD+ + H2O <=> Imidazole-4-acetate + NADH + H+ (R04065, EC 1.2.1.3). Catalysed by aldehyde dehydrogenase (NAD+): B9T62_30255.

Modules complete in this genome:
* Histidine biosynthesis, PRPP => histidine (M00026)
